Sucrose metabolism in Fusobacterium polymorphum

Class: Glycan biosynthesis. Proteins placed by automatic annotation (unreviewed entries).

Other members. Genes: CBG50_03155 (A0A1Z3CHH4)
